MapMan bin: Protein modification > phosphorylation > TKL protein kinase superfamily > RLCK-IX receptor-like protein kinase families
Species: Brassica oleracea
Database: MapMan bin assignment (PLAZA 5.0)
Identifier: 18.4.1.39
Parent bin: Protein modification > phosphorylation > TKL protein kinase superfamily
Child terms with annotated genes: Protein modification > phosphorylation > TKL protein kinase superfamily > RLCK-IX receptor-like protein kinase families > receptor-like protein kinase (RLCK-IXa) (3); Protein modification > phosphorylation > TKL protein kinase superfamily > RLCK-IX receptor-like protein kinase families > receptor-like protein kinase (RLCK-IXb) (43)

Protein modification > phosphorylation > TKL protein kinase superfamily > RLCK-IX receptor-like protein kinase families > receptor-like protein kinase (RLCK-IXa) (3):
- BolC2t11396H
- BolC7t44093H
- BolC9t53252H

Protein modification > phosphorylation > TKL protein kinase superfamily > RLCK-IX receptor-like protein kinase families > receptor-like protein kinase (RLCK-IXb) (43):
BolC2t09075H, BolC8t49381H, BolC8t49440H, BolC2t08187H, BolC5t30299H, BolC9t58456H, BolC2t12208H, BolC6t39745H, BolC9t59316H, BolC2t12205H, BolC8t50026H, BolC9t53737H, BolC9t53738H, BolC7t46305H, BolC3t13959H, BolC9t56939H, BolC5t33141H, BolC4t28691H, BolC2t09624H, BolC4t25897H, BolC3t18843H, BolC7t45894H, BolC2t06499H, BolC7t40675H, BolC1t01987H,
BolC8t51977H, BolC8t48036H, BolC5t30216H, BolC4t26947H, BolC3t17836H, BolC7t42923H, BolC9t57718H, BolC9t53955H, BolC9t56901H, BolC6t40300H, BolC3t13628H, BolC2t11940H, BolC7t45047H, BolC3t18309H, BolC8t51502H, BolC2t12204H, BolC7t45048H, BolC4t22304H
